Organism: Salegentibacter agarivorans. Proteins placed by automatic annotation (unreviewed entries).

Sub-pathway: protoheme from protoporphyrin-IX
Step 1 of 1: protoporphyrin ferrochelatase (EC 4.98.1.1); coproporphyrin ferrochelatase (EC 4.99.1.9). Genes: hemH (SAMN04488033_11125, A0A1I2M4L6)
  heme b + 2 H(+) = protoporphyrin IX + Fe(2+) [RHEA:22584]
  Fe-coproporphyrin III + 2 H(+) = coproporphyrin III + Fe(2+) [RHEA:49572]

Pathway: protoheme biosynthesis (porphyrin-containing compound metabolism) in Salegentibacter agarivorans.
